Abscisate biosynthesis in Arachis hypogaea

Class: Plant hormone biosynthesis. Proteins placed by automatic annotation (unreviewed entries).

Member: zeaxanthin epoxidase (EC 1.14.15.21). Genes: Ahy_Scaffold1g106913 (A0A444WT56), Ahy_B05g079564 (A0A444ZA73), Ahy_B01g052743 (A0A445AQE0), Ahy_A01g003691 (A0A445EU22)
  all-trans-zeaxanthin + 4 reduced [2Fe-2S]-[ferredoxin] + 2 O2 + 4 H(+) = all-trans-violaxanthin + 4 oxidized [2Fe-2S]-[ferredoxin] + 2 H2O [RHEA:32443]
